Organism: Brevibacillus panacihumi W25. Proteins placed by automatic annotation (unreviewed entries).

Sub-pathway: L-ectoine from L-aspartate 4-semialdehyde
Step 1 of 3: diaminobutyrate--2-oxoglutarate transaminase (EC 2.6.1.76). Genes: T458_21570 (V6M494)
  L-2,4-diaminobutanoate + 2-oxoglutarate = L-aspartate 4-semialdehyde + L-glutamate [RHEA:11160]
Step 2 of 3: diaminobutyrate acetyltransferase (EC 2.3.1.178). Genes: ectA (T458_21575, V6M677)
  L-2,4-diaminobutanoate + acetyl-CoA = (2S)-4-acetamido-2-aminobutanoate + CoA + H(+) [RHEA:16901]
Step 3 of 3: ectoine synthase (EC 4.2.1.108). Genes: ectC (T458_21565, V6MDD6)
  (2S)-4-acetamido-2-aminobutanoate = L-ectoine + H2O [RHEA:17281]

Pathway: ectoine biosynthesis (amine and polyamine biosynthesis) in Brevibacillus panacihumi W25.
